Glutathione metabolism in Auraticoccus monumenti

Class: Sulfur metabolism. Proteins placed by automatic annotation (unreviewed entries).

Member: glutathione gamma-glutamate hydrolase (EC 3.4.19.13); gamma-glutamyltransferase (EC 2.3.2.2). Genes: SAMN04489747_1189 (A0A1G6VL10)
  an S-substituted glutathione + H2O = an S-substituted L-cysteinylglycine + L-glutamate [RHEA:59468]
  glutathione + H2O = L-cysteinylglycine + L-glutamate [RHEA:28807]
  an N-terminal (5-L-glutamyl)-[peptide] + an alpha-amino acid = 5-L-glutamyl amino acid + an N-terminal L-alpha-aminoacyl-[peptide] [RHEA:23904]
